Gut microbiome atlas model msp_2010: Transport
Organism: unclassified Anaeroplasmataceae (metagenomic species pangenome msp_2010)
139 reactions.
The model file names no subsystems; reactions are grouped by the subsystem or pathway that their identifiers have in BiGG, VMH, KEGG or MetaCyc, so a group may be only a fragment of its pathway.

- Cl- [boundary] ⇌ Cl- [cytosol]. t_Cl, no gene assigned.
- Sulfate [boundary] ⇌ Sulfate [cytosol]. t_Sulfate, no gene assigned.
- Cu2+ [boundary] ⇌ Cu2+ [cytosol]. t_Cu2+, no gene assigned.
- Mg [boundary] ⇌ Mg [cytosol]. t_Mg, no gene assigned.
- Ca2+ [boundary] ⇌ Ca2+ [cytosol]. t_Ca2+, no gene assigned.
- NH3 [boundary] ⇌ NH3 [cytosol]. t_NH3, no gene assigned.
- H2O [boundary] ⇌ H2O [cytosol]. t_H2O, no gene assigned.
- Biomass [boundary] ⇌ Biomass [cytosol]. t_Biomass, no gene assigned.
- Butyrate [boundary] ⇌ Butyrate [cytosol]. t_Butyrate, no gene assigned.
- Ethanol [boundary] ⇌ Ethanol [cytosol]. t_Ethanol, no gene assigned.
- Formate [boundary] ⇌ Formate [cytosol]. t_Formate, no gene assigned.
- H2 [boundary] ⇌ H2 [cytosol]. t_H2, no gene assigned.
- L-Lactate [boundary] ⇌ L-Lactate [cytosol]. t_L-Lactate, no gene assigned.
- Nitrite [boundary] ⇌ Nitrite [cytosol]. t_Nitrite, no gene assigned.
- Phosphate [boundary] ⇌ Phosphate [cytosol]. t_Phosphate, no gene assigned.
- Propionate [boundary] ⇌ Propionate [cytosol]. t_Propionate, no gene assigned.
- O2 [boundary] ⇌ O2 [cytosol]. t_O2, no gene assigned.
- D-Glucose [boundary] ⇌ D-Glucose [cytosol]. t_D-Glucose, no gene assigned.
- CO2 [boundary] ⇌ CO2 [cytosol]. t_CO2, no gene assigned.
- Acetate [boundary] ⇌ Acetate [cytosol]. t_Acetate, no gene assigned.
- Succinate [boundary] ⇌ Succinate [cytosol]. t_Succinate, no gene assigned.
- (S,S)-2,3-Butanediol [boundary] ⇌ (S,S)-2,3-Butanediol [cytosol]. t_(S,S)-2,3-Butanediol, no gene assigned.
- BDOH [boundary] ⇌ BDOH [cytosol]. t_BDOH, no gene assigned.
- H2S [boundary] ⇌ H2S [cytosol]. t_H2S, no gene assigned.
- Fe2+ [boundary] ⇌ Fe2+ [cytosol]. t_Fe2, no gene assigned.
- fe3 [boundary] ⇌ fe3 [cytosol]. t_fe3, no gene assigned.
- Acetaldehyde [boundary] ⇌ Acetaldehyde [cytosol]. t_Acetaldehyde, no gene assigned.
- Adenosine [boundary] ⇌ Adenosine [cytosol]. t_Adenosine, no gene assigned.
- AMP [boundary] ⇌ AMP [cytosol]. t_AMP, no gene assigned.
- Choline [boundary] ⇌ Choline [cytosol]. t_Choline, no gene assigned.
- Cytidine [boundary] ⇌ Cytidine [cytosol]. t_Cytidine, no gene assigned.
- Cytosine [boundary] ⇌ Cytosine [cytosol]. t_Cytosine, no gene assigned.
- D-Alanine [boundary] ⇌ D-Alanine [cytosol]. t_DAlanine, no gene assigned.
- Deoxyadenosine [boundary] ⇌ Deoxyadenosine [cytosol]. t_Deoxyadenosine, no gene assigned.
- Deoxycytidine [boundary] ⇌ Deoxycytidine [cytosol]. t_Deoxycytidine, no gene assigned.
- Deoxyguanosine [boundary] ⇌ Deoxyguanosine [cytosol]. t_Deoxyguanosine, no gene assigned.
- Deoxyinosine [boundary] ⇌ Deoxyinosine [cytosol]. t_Deoxyinosine, no gene assigned.
- Deoxyuridine [boundary] ⇌ Deoxyuridine [cytosol]. t_Deoxyuridine, no gene assigned.
- D-Ribose [boundary] ⇌ D-Ribose [cytosol]. t_DRibose, no gene assigned.
- D-Serine [boundary] ⇌ D-Serine [cytosol]. t_DSerine, no gene assigned.
- Glycerol [boundary] ⇌ Glycerol [cytosol]. t_Glycerol, no gene assigned.
- GSH [boundary] ⇌ GSH [cytosol]. t_GSH, no gene assigned.
- Guanine [boundary] ⇌ Guanine [cytosol]. t_Guanine, no gene assigned.
- H2S2O3 [boundary] ⇌ H2S2O3 [cytosol]. t_H2S2O3, no gene assigned.
- Heme [boundary] ⇌ Heme [cytosol]. t_Heme, no gene assigned.
- Homocysteine [boundary] ⇌ Homocysteine [cytosol]. t_Homocysteine, no gene assigned.
- HYXN [boundary] ⇌ HYXN [cytosol]. t_HYXN, no gene assigned.
- Inosine [boundary] ⇌ Inosine [cytosol]. t_Inosine, no gene assigned.
- LACT [boundary] ⇌ LACT [cytosol]. t_LACT, no gene assigned.
- L-Alanine [boundary] ⇌ L-Alanine [cytosol]. t_LAlanine, no gene assigned.
- L-Arabinose [boundary] ⇌ L-Arabinose [cytosol]. t_LArabinose, no gene assigned.
- L-Arginine [boundary] ⇌ L-Arginine [cytosol]. t_LArginine, no gene assigned.
- L-Asparagine [boundary] ⇌ L-Asparagine [cytosol]. t_LAsparagine, no gene assigned.
- L-Aspartate [boundary] ⇌ L-Aspartate [cytosol]. t_LAspartate, no gene assigned.
- L-Cysteine [boundary] ⇌ L-Cysteine [cytosol]. t_LCysteine, no gene assigned.
- L-Glutamate [boundary] ⇌ L-Glutamate [cytosol]. t_LGlutamate, no gene assigned.
- L-Glutamine [boundary] ⇌ L-Glutamine [cytosol]. t_LGlutamine, no gene assigned.
- L-Histidine [boundary] ⇌ L-Histidine [cytosol]. t_LHistidine, no gene assigned.
- L-Inositol [boundary] ⇌ L-Inositol [cytosol]. t_LInositol, no gene assigned.
- L-Isoleucine [boundary] ⇌ L-Isoleucine [cytosol]. t_LIsoleucine, no gene assigned.
- L-Leucine [boundary] ⇌ L-Leucine [cytosol]. t_LLeucine, no gene assigned.
- L-Lysine [boundary] ⇌ L-Lysine [cytosol]. t_LLysine, no gene assigned.
- L-Methionine [boundary] ⇌ L-Methionine [cytosol]. t_LMethionine, no gene assigned.
- L-Phenylalanine [boundary] ⇌ L-Phenylalanine [cytosol]. t_LPhenylalanine, no gene assigned.
- L-Threonine [boundary] ⇌ L-Threonine [cytosol]. t_LThreonine, no gene assigned.
- L-Tryptophan [boundary] ⇌ L-Tryptophan [cytosol]. t_LTryptophan, no gene assigned.
- L-Tyrosine [boundary] ⇌ L-Tyrosine [cytosol]. t_LTyrosine, no gene assigned.
- L-Valine [boundary] ⇌ L-Valine [cytosol]. t_LValine, no gene assigned.
- Maltose [boundary] ⇌ Maltose [cytosol]. t_Maltose, no gene assigned.
- Niacin [boundary] ⇌ Niacin [cytosol]. t_Niacin, no gene assigned.
- PPi [boundary] ⇌ PPi [cytosol]. t_PPi, no gene assigned.
- Pyridoxol [boundary] ⇌ Pyridoxol [cytosol]. t_Pyridoxol, no gene assigned.
- XAN [boundary] ⇌ XAN [cytosol]. t_XAN, no gene assigned.
- (R)-3-Hydroxybutanoate [boundary] ⇌ (R)-3-Hydroxybutanoate [cytosol]. t_(R)3Hydroxybutanoate, no gene assigned.
- 5'-Deoxyadenosine [boundary] ⇌ 5'-Deoxyadenosine [cytosol]. t_5Deoxyadenosine, no gene assigned.
- Acetoacetate [boundary] ⇌ Acetoacetate [cytosol]. t_Acetoacetate, no gene assigned.
- Cys-Gly [boundary] ⇌ Cys-Gly [cytosol]. t_CysGly, no gene assigned.
- Glycine [boundary] ⇌ Glycine [cytosol]. t_Glycine, no gene assigned.
- Glycolaldehyde [boundary] ⇌ Glycolaldehyde [cytosol]. t_Glycolaldehyde, no gene assigned.
- L-Proline [boundary] ⇌ L-Proline [cytosol]. t_LProline, no gene assigned.
- Methanol [boundary] ⇌ Methanol [cytosol]. t_Methanol, no gene assigned.
- N-Acetyl-D-glucosamine [boundary] ⇌ N-Acetyl-D-glucosamine [cytosol]. t_NAcetylDglucosamine, no gene assigned.
- PM [boundary] ⇌ PM [cytosol]. t_PM, no gene assigned.
- Putrescine [boundary] ⇌ Putrescine [cytosol]. t_Putrescine, no gene assigned.
- Pyridoxal [boundary] ⇌ Pyridoxal [cytosol]. t_Pyridoxal, no gene assigned.
- Riboflavin [boundary] ⇌ Riboflavin [cytosol]. t_Riboflavin, no gene assigned.
- Spermidine [boundary] ⇌ Spermidine [cytosol]. t_Spermidine, no gene assigned.
- Taurine [boundary] ⇌ Taurine [cytosol]. t_Taurine, no gene assigned.
- Thiamin [boundary] ⇌ Thiamin [cytosol]. t_Thiamin, no gene assigned.
- Thymidine [boundary] ⇌ Thymidine [cytosol]. t_Thymidine, no gene assigned.
- Thyminose [boundary] ⇌ Thyminose [cytosol]. t_Thyminose, no gene assigned.
- Uracil [boundary] ⇌ Uracil [cytosol]. t_Uracil, no gene assigned.
- Uridine [boundary] ⇌ Uridine [cytosol]. t_Uridine, no gene assigned.
- Mn2+ [boundary] ⇌ Mn2+ [cytosol]. t_Mn2+, no gene assigned.
- Formaldehyde [boundary] ⇌ Formaldehyde [cytosol]. t_Formaldehyde, no gene assigned.
- Fumarate [boundary] ⇌ Fumarate [cytosol]. t_Fumarate, no gene assigned.
- Adenine [boundary] ⇌ Adenine [cytosol]. t_Adenine, no gene assigned.
- Nicotinamide [boundary] ⇌ Nicotinamide [cytosol]. t_Nicotinamide, no gene assigned.
- 4-Hydroxybenzoate [boundary] ⇌ 4-Hydroxybenzoate [cytosol]. t_4-Hydroxybenzoate, no gene assigned.
- Co2+ [boundary] ⇌ Co2+ [cytosol]. t_Co2+, no gene assigned.
- D-Glutamate [boundary] ⇌ D-Glutamate [cytosol]. t_D-Glutamate, no gene assigned.
- Chorismate [boundary] ⇌ Chorismate [cytosol]. t_Chorismate, no gene assigned.
- Folate [boundary] ⇌ Folate [cytosol]. t_Folate, no gene assigned.
- N-Acetyl-D-mannosamine [boundary] ⇌ N-Acetyl-D-mannosamine [cytosol]. t_N-Acetyl-D-mannosamine, no gene assigned.
- Siroheme [boundary] ⇌ Siroheme [cytosol]. t_Siroheme, no gene assigned.
- Menaquinone 7 [boundary] ⇌ Menaquinone 7 [cytosol]. t_Menaquinone 7, no gene assigned.
- NADH [cytosol] + 5 H+ [cytosol] + Menaquinone 7 [cytosol] → NAD [cytosol] + mql7 [cytosol] + 4 H+ [extracellularC]. NADH dehydrogenase (menaquinone-7 & 4 protons) (EC 1.6.5.3), no gene assigned.
- NADH [cytosol] + 3 H+ [cytosol] + Menaquinone 7 [cytosol] → NAD [cytosol] + mql7 [cytosol] + 2 H+ [extracellularC]. NADH dehydrogenase (Menaquinone 7 & 2 protons), no gene assigned.
- 2-Demethylmenaquinone 8 [boundary] ⇌ 2-Demethylmenaquinone 8 [cytosol]. t_2-Demethylmenaquinone 8, no gene assigned.
- NADH [cytosol] + 2-Demethylmenaquinone 8 [cytosol] + H+ [extracellularC] → NAD [cytosol] + 2-Demethylmenaquinol 8 [cytosol]. NADH dehydrogenase (demethylmenaquinone-8 & 3 protons) (periplasm) (EC 1.6.5.3), no gene assigned.
- NADH [cytosol] + 3.8 H+ [cytosol] + 2-Demethylmenaquinone 8 [cytosol] → NAD [cytosol] + 2-Demethylmenaquinol 8 [cytosol] + 2.8 H+ [extracellularC]. NADH dehydrogenase (demethylmenaquinone-8 & 2.8 protons) (EC 1.6.5.3), no gene assigned.
- Menaquinone 8 [boundary] ⇌ Menaquinone 8 [cytosol]. t_Menaquinone 8, no gene assigned.
- NADH [cytosol] + 4 H+ [cytosol] + Menaquinone 8 [cytosol] → NAD [cytosol] + Menaquinol 8 [cytosol] + 3 H+ [extracellularC]. NADH dehydrogenase (menaquinone-8 & 3 protons) (periplasm) (EC 1.6.5.3), no gene assigned.
- NADH [cytosol] + 3 H+ [cytosol] + Menaquinone 8 [cytosol] → NAD [cytosol] + Menaquinol 8 [cytosol] + 2 H+ [extracellularC]. NADH dehydrogenase (menaquinone-8 & 2 protons) (EC 1.6.5.3), no gene assigned.
- Ubiquinone-8 [boundary] ⇌ Ubiquinone-8 [cytosol]. t_Ubiquinone-8, no gene assigned.
- 2-Oxobutyrate [boundary] ⇌ 2-Oxobutyrate [cytosol]. t_2-Oxobutyrate, no gene assigned.
- Glycerol-3-phosphate [boundary] ⇌ Glycerol-3-phosphate [cytosol]. t_Glycerol-3-phosphate, no gene assigned.
- H+ [boundary] ⇌ H+ [cytosol]. t_H+, no gene assigned.
- Nicotinamide ribonucleotide [boundary] ⇌ Nicotinamide ribonucleotide [cytosol]. t_Nicotinamide ribonucleotide, no gene assigned.
- PAN [boundary] ⇌ PAN [cytosol]. t_PAN, no gene assigned.
- Pyridoxal phosphate [boundary] ⇌ Pyridoxal phosphate [cytosol]. t_Pyridoxal phosphate, no gene assigned.
- Zn2+ [boundary] ⇌ Zn2+ [cytosol]. t_Zn2+, no gene assigned.
- meso-2,6-Diaminopimelate [boundary] ⇌ meso-2,6-Diaminopimelate [cytosol]. t_meso-2,6-Diaminopimelate, no gene assigned.
- L-Serine [boundary] ⇌ L-Serine [cytosol]. t_L-Serine, no gene assigned.
- D-Fructose [boundary] ⇌ D-Fructose [cytosol]. t_D-Fructose, no gene assigned.
- beta D-Galactose [boundary] ⇌ beta D-Galactose [cytosol]. t_beta D-Galactose, no gene assigned.
- L-Fucose [boundary] ⇌ L-Fucose [cytosol]. t_L-Fucose, no gene assigned.
- Arabinan [boundary] ⇌ Arabinan [cytosol]. t_Arabinan, no gene assigned.
- Starch [boundary] ⇌ Starch [cytosol]. t_Starch, no gene assigned.
- octanoate [boundary] ⇌ octanoate [cytosol]. t_octanoate, no gene assigned.
- Amylose [boundary] ⇌ Amylose [cytosol]. t_Amylose, no gene assigned.
- Isovaleric acid [boundary] ⇌ Isovaleric acid [cytosol]. t_Isovaleric_acid, no gene assigned.
- H2O2 [boundary] ⇌ H2O2 [cytosol]. t_H2O2, no gene assigned.
- NADH [cytosol] + 4 H+ [cytosol] + Ubiquinone-8 [cytosol] → NAD [cytosol] + Ubiquinol-8 [cytosol] + 3 H+ [extracellularC]. NADH dehydrogenase (ubiquinone-8 & 3 protons) (periplasm) (EC 1.6.5.3), no gene assigned.
- QH2 [cytosol] → Q [cytosol] + 2 H+ [extracellularC]. NADH:ubiquinone oxidoreductase (EC 1.6.5.3, 1.6.99.3), no gene assigned.
- NADH [cytosol] + 5 H+ [cytosol] + Ubiquinone-8 [cytosol] → NAD [cytosol] + Ubiquinol-8 [cytosol] + 4 H+ [extracellularC]. NADH dehydrogenase (ubiquinone-8 & 4 protons) (EC 1.6.5.3), no gene assigned.
- NADH [cytosol] + 5 H+ [cytosol] + methylmenaquinone 7 [cytosol] → NAD [cytosol] + methymenaquinol 7 [cytosol] + 4 H+ [extracellularC]. NADH dehydrogenase (methylmenaquinone-7 & 4 protons) (EC 1.6.5.3), no gene assigned.
- NADH [cytosol] + 4.5 H+ [cytosol] + Ubiquinone-8 [cytosol] → NAD [cytosol] + Ubiquinol-8 [cytosol] + 3.5 H+ [extracellularC]. NADH dehydrogenase (ubiquinone-8 & 3.5 protons) (EC 1.6.5.3), no gene assigned.
- Sulfite [boundary] ⇌ Sulfite [cytosol]. t_Sulfite, no gene assigned.